Thiamine metabolism in Bacillus subtilis subsp spizizenii ATCC 6633
Subsystem of AGORA2 Bacillus subtilis subsp spizizenii ATCC 6633, a genome-scale metabolic model of Bacillus subtilis subsp spizizenii ATCC 6633, version 2.01. It holds 16 reactions and 20 genes.

1. 4-amino-5-hydroxymethyl-2-methylpyrimidine synthetase (AHMMPS)
   5-amino-1-(5-phospho-D-ribosyl)imidazole + H2O → 4-Amino-5-hydroxymethyl-2-methylpyrimidine + glycolaldehyde + 0.5 O2 + phosphate  (cytosol)
   Genes: BSU6633_RS05905

2. hydroxymethylpyrimidine kinase (ATP) (HMPK1), EC 2.7.1.49
   4-Amino-5-hydroxymethyl-2-methylpyrimidine + ATP → 4-Amino-2-methyl-5-phosphomethylpyrimidine + ADP + H+  (cytosol)
   Genes: BSU6633_RS04495

3. phosphomethylpyrimidine kinase (PMPK), EC 2.7.4.7
   4-Amino-2-methyl-5-phosphomethylpyrimidine + ATP → 2-Methyl-4-amino-5-hydroxymethylpyrimidine diphosphate + ADP  (cytosol)
   Genes: 703612.3.3152_18.peg

4. thiamine-phosphate diphosphorylase (TMPPP), EC 2.5.1.3
   2-Methyl-4-amino-5-hydroxymethylpyrimidine diphosphate + 4-Methyl-5-(2-phosphoethyl)-thiazole + H+ → Diphosphate + Thiamin monophosphate  (cytosol)
   Genes: BSU6633_RS09995

5. thiamine-phosphate kinase (TMPK), EC 2.7.4.16
   ATP + Thiamin monophosphate → ADP + Thiamine diphosphate  (cytosol)
   Genes: BSU6633_RS02150

6. Thiamine-phosphate diphosphorylase (TMPPP_1)
   2-Methyl-4-amino-5-hydroxymethylpyrimidine diphosphate + 4-Methyl-5-[2-(phosphonooxy)ethyl]-1,3-thiazole-2-carboxylate + 2 H+ ⇌ CO2 + Diphosphate + Thiamin monophosphate  (cytosol)
   Genes: 703612.3.2022_5.peg

7. 4-amino-2-methyl-5-phosphomethylpyrimidine synthetase (AMPMS2)
   5-amino-1-(5-phospho-D-ribosyl)imidazole + H2O + NAD+ → 4-Amino-2-methyl-5-phosphomethylpyrimidine + 2 Formate + 3 H+ + NADH  (cytosol)

8. 4-amino-2-methyl-5-phosphomethylpyrimidine synthetase (AMPMS3)
   5-amino-1-(5-phospho-D-ribosyl)imidazole + S-Adenosyl-L-methionine → 4-Amino-2-methyl-5-phosphomethylpyrimidine + carbon monoxide + 5-Deoxyadenosine + Formate + 2 H+ + L-methionine  (cytosol)
   Genes: 703612.3.2846_16.peg

9. Glycine oxidase (GLYO), EC 1.4.3.19
   Glycine + O2 → Hydrogen peroxide + Iminoglycine  (cytosol)
   Genes: 703612.3.3148.peg

10. Thiazole synthase (DXYTST)
   1-deoxy-D-xylulose 5-phosphate + Iminoglycine + Thiocarboxy-[ThiS protein] ⇌ 2-[(2R,5Z)-2-Carboxy-4-methylthiazol-5(2H)-ylidene]ethyl phosphate + 2 H2O + H+ + [ThiS protein]  (cytosol)
   Genes: 703612.3.3150.peg

11. Glycine oxidase (GLYO1), EC 1.4.3.19, 1.4.3.3
   Glycine + H2O + O2 → glyoxylate + Hydrogen peroxide + Ammonium  (cytosol)
   Genes: BSU6633_RS04515

12. tRNA uracil 4-sulfurtransferase (THII)
   Adenylyl-[ThiS protein] + S-sulfanylcysteine-[IscS protein] + NADPH ⇌ AMP + HS-[IscS protein] + NADP+ + Thiocarboxy-[ThiS protein]  (cytosol)
   Genes: 703612.3.2609_15.peg

13. thiazole phosphate synthesis (THZPSN)
   ATP + L-cysteine + 1-deoxy-D-xylulose 5-phosphate + L-tyrosine → 4-Hydroxy-benzyl alcohol + 4-Methyl-5-(2-phosphoethyl)-thiazole + L-alanine + AMP + CO2 + H2O + H+ + Diphosphate  (cytosol)
   Genes: BSU6633_RS04510 and unknown gene and BSU6633_RS04505 and unknown gene and (BSU6633_RS06320 or BSU6633_RS01720 or BSU6633_RS09050) and BSU6633_RS04500

14. Thiamin Pyrophosphokinase (Ec 2.7.6.2) (TMDPK)
   ATP + Thiamin → AMP + H+ + Thiamine diphosphate  (cytosol)
   Genes: BSU6633_RS11515

15. thiaminase (TMN), EC 3.5.99.2
   H2O + Thiamin → 4-Amino-5-hydroxymethyl-2-methylpyrimidine + 4-Methyl-5-(2-hydroxyethyl)-thiazole + H+  (cytosol)
   Genes: BSU6633_RS04520

16. hydroxyethylthiazole kinase (HETZK), EC 2.7.1.50
   4-Methyl-5-(2-hydroxyethyl)-thiazole + ATP → 4-Methyl-5-(2-phosphoethyl)-thiazole + ADP + H+  (cytosol)
   Genes: BSU6633_RS09990